MapMan bin: Carbohydrate metabolism > nucleotide sugar biosynthesis > UDP-D-glucuronic acid biosynthesis > myo-inositol oxidation pathway (MIOP) > multifunctional UDP-monosaccharide pyrophosphorylase
Species: Marchantia polymorpha
Database: MapMan bin assignment (MapMan store resource 538)
Identifier: 3.13.3.2.3
Parent bin: Carbohydrate metabolism > nucleotide sugar biosynthesis > UDP-D-glucuronic acid biosynthesis > myo-inositol oxidation pathway (MIOP)

Genes assigned to this bin (1):
- mapoly0020s0171
